One subsystem of EMBL GEMs Flavobacterium terrae DSM 18829, a genome-scale metabolic model of Flavobacterium terrae DSM 18829: 74 reactions and 20 genes.
The model file names no subsystems; reactions are grouped by the subsystem or pathway that their identifiers have in BiGG, VMH, KEGG or MetaCyc, so a group may be only a fragment of its pathway.

1. 1,2 diacylglycerol transport via flipping (periplasm to cytoplasm, n-C16:1)
   1,2-Diacyl-sn-glycerol (dihexadec-9-enoyl, n-C16:1) [periplasm] → 1,2-Diacyl-sn-glycerol (dihexadec-9-enoyl, n-C16:1) [cytosol]

2. 2-Acyl-sn-glycero-3-phosphoethanolamine (n-C14:1) transporter via facilitated diffusion (periplasm)
   2-Acyl-sn-glycero-3-phosphoethanolamine (n-C14:1) [periplasm] → 2-Acyl-sn-glycero-3-phosphoethanolamine (n-C14:1) [cytosol]

3. 2-Acyl-sn-glycero-3-phosphoethanolamine (n-C18:0) transporter via facilitated diffusion (periplasm)
   2-Acyl-sn-glycero-3-phosphoethanolamine (n-C18:0) [periplasm] → 2-Acyl-sn-glycero-3-phosphoethanolamine (n-C18:0) [cytosol]

4. 2-Acyl-sn-glycero-3-phosphoethanolamine (n-C18:1) transporter via facilitated diffusion (periplasm)
   2-Acyl-sn-glycero-3-phosphoethanolamine (n-C18:1) [periplasm] → 2-Acyl-sn-glycero-3-phosphoethanolamine (n-C18:1) [cytosol]

5. 2-Acyl-sn-glycero-3-phosphoglycerol (n-C12:0) transporter via facilitated diffusion (periplasm)
   2-Acyl-sn-glycero-3-phosphoglycerol (n-C12:0) [periplasm] → 2-Acyl-sn-glycero-3-phosphoglycerol (n-C12:0) [cytosol]

6. 2-Acyl-sn-glycero-3-phosphoglycerol (n-C14:0) transporter via facilitated diffusion (periplasm)
   2-Acyl-sn-glycero-3-phosphoglycerol (n-C14:0) [periplasm] → 2-Acyl-sn-glycero-3-phosphoglycerol (n-C14:0) [cytosol]

7. 2-Acyl-sn-glycero-3-phosphoglycerol (n-C16:0) transporter via facilitated diffusion (periplasm)
   2-Acyl-sn-glycero-3-phosphoglycerol (n-C16:0) [periplasm] → 2-Acyl-sn-glycero-3-phosphoglycerol (n-C16:0) [cytosol]

8. 2-Acyl-sn-glycero-3-phosphoglycerol (n-C16:1) transporter via facilitated diffusion (periplasm)
   2-Acyl-sn-glycero-3-phosphoglycerol (n-C16:1) [periplasm] → 2-Acyl-sn-glycero-3-phosphoglycerol (n-C16:1) [cytosol]

9. 2-Acyl-sn-glycero-3-phosphoglycerol (n-C18:0) transporter via facilitated diffusion (periplasm)
   2-Acyl-sn-glycero-3-phosphoglycerol (n-C18:0) [periplasm] → 2-Acyl-sn-glycero-3-phosphoglycerol (n-C18:0) [cytosol]

10. 3OXOADPt LPAREN pp RPAREN
   H+ [periplasm] + 3-Oxoadipate [periplasm] ⇌ H+ [cytosol] + 3-Oxoadipate [cytosol]

11. Acetate reversible transport via proton symport (periplasm)
   Acetate [periplasm] + H+ [periplasm] ⇌ Acetate [cytosol] + H+ [cytosol]
   Genes: WP_073310920.1

12. Adenosine transport in via proton symport (periplasm)
   Adenosine [periplasm] + H+ [periplasm] ⇌ Adenosine [cytosol] + H+ [cytosol]
   Genes: WP_073312145.1

13. D-alanyl-D-alanine (DalaDala) transport via ABC system (periplasm)
   ATP [cytosol] + H2O [cytosol] + D-Alanyl-D-alanine [periplasm] → ADP [cytosol] + D-Alanyl-D-alanine [cytosol] + H+ [cytosol] + Phosphate [cytosol]

14. Aspartate transport via proton symport (2 H) (periplasm)
   L-Aspartate [periplasm] + 2 H+ [periplasm] → L-Aspartate [cytosol] + 2 H+ [cytosol]
   Genes: WP_073310920.1

15. L-aspartate transport in via proton symport (periplasm)
   L-Aspartate [periplasm] + H+ [periplasm] → L-Aspartate [cytosol] + H+ [cytosol]
   Genes: WP_073310920.1

16. Benzoate transport in via proton symport (periplasm)
   H+ [periplasm] + Benzoate [periplasm] → H+ [cytosol] + Benzoate [cytosol]
   Genes: WP_073310920.1

17. Calcium transport via ABC system (periplasm), EC 3.6.3.8
   ATP [cytosol] + H2O [cytosol] + Calcium [periplasm] → ADP [cytosol] + Calcium [cytosol] + H+ [cytosol] + Phosphate [cytosol]

18. CO2 transporter via diffusion (periplasm)
   CO2 [periplasm] ⇌ CO2 [cytosol]
   Genes: none (spontaneous)

19. Copper transport via ABC system (periplasm), EC 3.6.3.4
   ATP [cytosol] + H2O [cytosol] + Cu2+ [periplasm] → ADP [cytosol] + Cu2+ [cytosol] + H+ [cytosol] + Phosphate [cytosol]

20. Cytidine transport in via proton symport (periplasm)
   Cytidine [periplasm] + H+ [periplasm] ⇌ Cytidine [cytosol] + H+ [cytosol]
   Genes: WP_073312145.1

21. Deoxyadenosine transport in via proton symport (periplasm)
   Deoxyadenosine [periplasm] + H+ [periplasm] → Deoxyadenosine [cytosol] + H+ [cytosol]
   Genes: WP_073312145.1

22. Deoxycytidine transport in via proton symport (periplasm)
   Deoxycytidine [periplasm] + H+ [periplasm] → Deoxycytidine [cytosol] + H+ [cytosol]
   Genes: WP_073312145.1

23. Deoxyguanosine transport in via proton symport (periplasm)
   Deoxyguanosine [periplasm] + H+ [periplasm] → Deoxyguanosine [cytosol] + H+ [cytosol]
   Genes: WP_073312145.1

24. Deoxyinosine transport in via proton symport (periplasm)
   Deoxyinosine [periplasm] + H+ [periplasm] → Deoxyinosine [cytosol] + H+ [cytosol]
   Genes: WP_073312145.1

25. Deoxyuridine transport in via proton symport (periplasm)
   Deoxyuridine [periplasm] + H+ [periplasm] → Deoxyuridine [cytosol] + H+ [cytosol]
   Genes: WP_073312145.1

26. Iron (II) transport via ABC system (GTP) (periplasm)
   GTP [cytosol] + H2O [cytosol] + Fe2+ [periplasm] → Fe2+ [cytosol] + GDP [cytosol] + H+ [cytosol] + Phosphate [cytosol]
   Genes: WP_073310046.1

27. Iron (III) transport via ABC system (GTP) (periplasm)
   GTP [cytosol] + H2O [cytosol] + Fe3+ [periplasm] → Fe3+ [cytosol] + GDP [cytosol] + H+ [cytosol] + Phosphate [cytosol]
   Genes: WP_073310046.1

28. Enterochelin transport2 via ABC system periplasm
   ATP [cytosol] + Enterochelin [cytosol] + H2O [cytosol] → ADP [cytosol] + H+ [cytosol] + Phosphate [cytosol] + Enterochelin [periplasm]
   Genes: WP_084127075.1

29. L-fucose transport via proton symport (periplasm)
   L-Fucose [periplasm] + H+ [periplasm] ⇌ L-Fucose [cytosol] + H+ [cytosol]
   Genes: WP_073311331.1

30. Fumarate transport via proton symport (2 H) (periplasm)
   Fumarate [periplasm] + 2 H+ [periplasm] → Fumarate [cytosol] + 2 H+ [cytosol]
   Genes: WP_073310920.1

31. L-glutamate transport via proton symport, reversible (periplasm)
   L-Glutamate [periplasm] + H+ [periplasm] ⇌ L-Glutamate [cytosol] + H+ [cytosol]
   Genes: WP_073310920.1

32. Glycerol transport via channel (periplasm)
   Glycerol [cytosol] ⇌ Glycerol [periplasm]
   Genes: none (spontaneous)

33. Guanosine transport in via proton symport (periplasm)
   Guanosine [periplasm] + H+ [periplasm] → Guanosine [cytosol] + H+ [cytosol]
   Genes: WP_073312145.1

34. H2O transport via diffusion (periplasm)
   H2O [periplasm] ⇌ H2O [cytosol]
   Genes: WP_073309748.1 (can also be spontaneous)

35. 3-(3-hydroxyphenyl)propionate transport via proton symport, reversible (periplasm)
   3-(3-hydroxy-phenyl)propionate [periplasm] + H+ [periplasm] ⇌ 3-(3-hydroxy-phenyl)propionate [cytosol] + H+ [cytosol]
   Genes: WP_073308695.1

36. L-isoleucine reversible transport via proton symport (periplasm)
   H+ [periplasm] + L-Isoleucine [periplasm] ⇌ H+ [cytosol] + L-Isoleucine [cytosol]

37. Inosine transport in via proton symport (periplasm)
   H+ [periplasm] + Inosine [periplasm] ⇌ H+ [cytosol] + Inosine [cytosol]
   Genes: WP_073312145.1

38. KDO(2)-lipid IV A transport via ABC system (periplasm)
   ATP [cytosol] + H2O [cytosol] + KDO(2)-lipid IV(A) [cytosol] → ADP [cytosol] + H+ [cytosol] + Phosphate [cytosol] + KDO(2)-lipid IV(A) [periplasm]
   Genes: WP_073309392.1 or WP_073309800.1

39. L-alanyl-D-glutamate transport in via proton symport (periplasm)
   L-alanine-D-glutamate [periplasm] + H+ [periplasm] → L-alanine-D-glutamate [cytosol] + H+ [cytosol]
   Genes: WP_073308828.1 or WP_073308829.1 or WP_073308831.1

40. Malate transport via proton symport (2 H) (periplasm)
   2 H+ [periplasm] + L-Malate [periplasm] → 2 H+ [cytosol] + L-Malate [cytosol]
   Genes: WP_073310920.1

41. Melibiose transport in via antiport (periplasm)
   Melibiose [cytosol] + H+ [periplasm] → H+ [cytosol] + Melibiose [periplasm]

42. Methanol reversible transport via diffusion (periplasm)
   Methanol [periplasm] ⇌ Methanol [cytosol]
   Genes: none (spontaneous)

43. Ammonium transport out via K+ antiport (periplasm)
   Potassium [cytosol] + Ammonium [periplasm] → Ammonium [cytosol] + Potassium [periplasm]
   Genes: WP_084127099.1

44. Oxaloacetate transport via proton symport 2 H  periplasm
   2 H+ [periplasm] + Oxaloacetate [periplasm] → 2 H+ [cytosol] + Oxaloacetate [cytosol]
   Genes: WP_073310920.1

45. Orotate transport via proton symport (2 H) (periplasm)
   2 H+ [periplasm] + Orotate [periplasm] → 2 H+ [cytosol] + Orotate [cytosol]
   Genes: WP_073310920.1

46. Phosphatidate transport via ABC system (n-C16:1, periplasm)
   ATP [cytosol] + H2O [cytosol] + 1,2-dihexadec-9-enoyl-sn-glycerol 3-phosphate [cytosol] → ADP [cytosol] + H+ [cytosol] + Phosphate [cytosol] + 1,2-dihexadec-9-enoyl-sn-glycerol 3-phosphate [periplasm]
   Genes: WP_073309392.1 or WP_073309800.1

47. Phosphatidylethanolamine transport via ABC system (n-C12:0, periplasm)
   ATP [cytosol] + H2O [cytosol] + Phosphatidylethanolamine (didodecanoyl, n-C12:0) [cytosol] → ADP [cytosol] + H+ [cytosol] + Phosphate [cytosol] + Phosphatidylethanolamine (didodecanoyl, n-C12:0) [periplasm]
   Genes: WP_073309392.1 or WP_073309800.1 or WP_073311841.1

48. Phosphatidylethanolamine transport via ABC system (n-C14:0, periplasm)
   ATP [cytosol] + H2O [cytosol] + Phosphatidylethanolamine (ditetradecanoyl, n-C14:0) [cytosol] → ADP [cytosol] + H+ [cytosol] + Phosphate [cytosol] + Phosphatidylethanolamine (ditetradecanoyl, n-C14:0) [periplasm]
   Genes: WP_073309392.1 or WP_073309800.1

49. Phosphatidylethanolamine transport via ABC system (n-C14:1, periplasm)
   ATP [cytosol] + H2O [cytosol] + Phosphatidylethanolamine (ditetradec-7-enoyl, n-C14:1) [cytosol] → ADP [cytosol] + H+ [cytosol] + Phosphate [cytosol] + Phosphatidylethanolamine (ditetradec-7-enoyl, n-C14:1) [periplasm]
   Genes: WP_073309392.1 or WP_073309800.1

50. Phosphatidylethanolamine transport via ABC system (n-C16:0, periplasm)
   ATP [cytosol] + H2O [cytosol] + Phosphatidylethanolamine (dihexadecanoyl, n-C16:0) [cytosol] → ADP [cytosol] + H+ [cytosol] + Phosphate [cytosol] + Phosphatidylethanolamine (dihexadecanoyl, n-C16:0) [periplasm]
   Genes: WP_073309392.1 or WP_073309800.1 or WP_073311841.1

51. Phosphatidylethanolamine transport via ABC system (n-C16:1, periplasm)
   ATP [cytosol] + H2O [cytosol] + Phosphatidylethanolamine (dihexadec-9enoyl, n-C16:1) [cytosol] → ADP [cytosol] + H+ [cytosol] + Phosphate [cytosol] + Phosphatidylethanolamine (dihexadec-9enoyl, n-C16:1) [periplasm]
   Genes: WP_073309392.1 or WP_073309800.1 or WP_073311841.1

52. Phosphatidylethanolamine transport via ABC system (n-C18:0, periplasm)
   ATP [cytosol] + H2O [cytosol] + Phosphatidylethanolamine (dioctadecanoyl, n-C18:0) [cytosol] → ADP [cytosol] + H+ [cytosol] + Phosphate [cytosol] + Phosphatidylethanolamine (dioctadecanoyl, n-C18:0) [periplasm]
   Genes: WP_073309392.1 or WP_073309800.1 or WP_073311841.1

53. Phosphatidylethanolamine transport via ABC system (n-C18:1, periplasm)
   ATP [cytosol] + H2O [cytosol] + Phosphatidylethanolamine (dioctadec-11-enoyl, n-C18:1) [cytosol] → ADP [cytosol] + H+ [cytosol] + Phosphate [cytosol] + Phosphatidylethanolamine (dioctadec-11-enoyl, n-C18:1) [periplasm]
   Genes: WP_073309392.1 or WP_073309800.1 or WP_073311841.1

54. Phosphatidylglycerol transport via ABC system (n-C12:0, periplasm)
   ATP [cytosol] + H2O [cytosol] + Phosphatidylglycerol (didodecanoyl, n-C12:0) [cytosol] → ADP [cytosol] + H+ [cytosol] + Phosphate [cytosol] + Phosphatidylglycerol (didodecanoyl, n-C12:0) [periplasm]
   Genes: WP_073309392.1 or WP_073309800.1

55. Phosphatidylglycerol transport via ABC system (n-C14:0, periplasm)
   ATP [cytosol] + H2O [cytosol] + Phosphatidylglycerol (ditetradecanoyl, n-C14:0) [cytosol] → ADP [cytosol] + H+ [cytosol] + Phosphate [cytosol] + Phosphatidylglycerol (ditetradecanoyl, n-C14:0) [periplasm]
   Genes: WP_073309392.1 or WP_073309800.1

56. Phosphatidylglycerol transport via ABC system (n-C16:0, periplasm)
   ATP [cytosol] + H2O [cytosol] + Phosphatidylglycerol (dihexadecanoyl, n-C16:0) [cytosol] → ADP [cytosol] + H+ [cytosol] + Phosphate [cytosol] + Phosphatidylglycerol (dihexadecanoyl, n-C16:0) [periplasm]
   Genes: WP_073309392.1 or WP_073309800.1

57. Phosphatidylglycerol transport via ABC system (n-C18:0, periplasm)
   ATP [cytosol] + H2O [cytosol] + Phosphatidylglycerol (dioctadecanoyl, n-C18:0) [cytosol] → ADP [cytosol] + H+ [cytosol] + Phosphate [cytosol] + Phosphatidylglycerol (dioctadecanoyl, n-C18:0) [periplasm]
   Genes: WP_073309392.1 or WP_073309800.1

58. Phosphatidylglycerophosphate transport via ABC system (n-C16:1, periplasm)
   ATP [cytosol] + H2O [cytosol] + Phosphatidylglycerophosphate (dihexadec-9-enoyl, n-C16:1) [cytosol] → ADP [cytosol] + H+ [cytosol] + Phosphate [cytosol] + Phosphatidylglycerophosphate (dihexadec-9-enoyl, n-C16:1) [periplasm]
   Genes: WP_073309392.1 or WP_073309800.1 or WP_073311841.1

59. Inorganic diphosphatase (one proton translocation) (periplasm), EC 3.6.1.1
   H2O [cytosol] + Diphosphate [cytosol] → 2 Phosphate [cytosol] + H+ [periplasm]
   Genes: WP_073308874.1

60. H+/Propionate symporter (periplasm)
   H+ [periplasm] + Propionate (n-C3:0) [periplasm] → H+ [cytosol] + Propionate (n-C3:0) [cytosol]

61. Putrescine transport via ABC system (periplasm), EC 3.6.3.31
   ATP [cytosol] + H2O [cytosol] + Putrescine [periplasm] → ADP [cytosol] + H+ [cytosol] + Phosphate [cytosol] + Putrescine [cytosol]
   Genes: WP_073311850.1

62. Salmochelin S4 transport via ABC system periplasm
   ATP [cytosol] + H2O [cytosol] + Salmochelin-S4 [cytosol] → ADP [cytosol] + H+ [cytosol] + Phosphate [cytosol] + Salmochelin-S4 [periplasm]
   Genes: WP_084127075.1

63. Succinate transport via proton symport (2 H) (periplasm)
   2 H+ [periplasm] + Succinate [periplasm] → 2 H+ [cytosol] + Succinate [cytosol]
   Genes: WP_073310920.1

64. D Tartrate facilitated transport periplasm
   D-tartrate [periplasm] ⇌ D-tartrate [cytosol]

65. Thymidine transport in via proton symport (periplasm)
   H+ [periplasm] + Thymidine [periplasm] ⇌ H+ [cytosol] + Thymidine [cytosol]
   Genes: WP_073312145.1

66. Uridine transport in via proton symport (periplasm)
   H+ [periplasm] + Uridine [periplasm] ⇌ H+ [cytosol] + Uridine [cytosol]
   Genes: WP_073312145.1

67. L-valine transport via ABC system (periplasm)
   ATP [cytosol] + H2O [cytosol] + L-Valine [periplasm] → ADP [cytosol] + H+ [cytosol] + Phosphate [cytosol] + L-Valine [cytosol]

68. Xanthosine transport via proton symport (periplasm)
   H+ [periplasm] + Xanthosine [periplasm] ⇌ H+ [cytosol] + Xanthosine [cytosol]
   Genes: WP_073312145.1

69. L-cysteine uptake via ABC system (periplasm), EC 3.6.3.21
   ATP [cytosol] + H2O [cytosol] + L-Cysteine [periplasm] → ADP [cytosol] + L-Cysteine [cytosol] + H+ [cytosol] + Phosphate [cytosol]

70. L-cysteine export via facilitated transport
   L-Cysteine [cytosol] → L-Cysteine [periplasm]
   Genes: WP_073308577.1

71. D-arabinose transport via ABC system (periplasm)
   ATP [cytosol] + H2O [cytosol] + D Arabinose [periplasm] → ADP [cytosol] + H+ [cytosol] + Phosphate [cytosol] + D Arabinose [cytosol]

72. D-arabinose transport via proton antiport (periplasm)
   H+ [periplasm] + D Arabinose [cytosol] → H+ [cytosol] + D Arabinose [periplasm]
   Genes: WP_073308715.1

73. Indole transport via proton symport, irreversible (periplasm)
   H+ [cytosol] + Indole [cytosol] → H+ [periplasm] + Indole [periplasm]
   Genes: WP_073311322.1 or (WP_073310839.1 and WP_073311322.1)

74. Indole transport via proton symport, reversible (periplasm)
   H+ [periplasm] + Indole [periplasm] ⇌ H+ [cytosol] + Indole [cytosol]

Genes: WP_073310920.1, WP_073312145.1, WP_073308577.1, WP_073308715.1, WP_073310046.1, WP_084127075.1, WP_073311331.1, WP_073309748.1, WP_073308695.1, WP_073311322.1, WP_073310839.1, WP_073309392.1, WP_073309800.1, WP_073308828.1, WP_073308829.1, WP_073308831.1, WP_084127099.1, WP_073311841.1, WP_073308874.1, WP_073311850.1

Subsystem: Transport, Inner Membrane